Membrane Metabolism in Thermoleophilum album ATCC 35263
Subsystem of EMBL GEMs Thermoleophilum album ATCC 35263, a genome-scale metabolic model of Thermoleophilum album ATCC 35263. It holds 9 reactions and 1 gene.
The model file names no subsystems; reactions are grouped by the subsystem or pathway that their identifiers have in BiGG, VMH, KEGG or MetaCyc, so a group may be only a fragment of its pathway.

1. FASm220
   3 H+ + (S)-Methylmalonyl-CoA + 2 NADPH + Arachidic acid => CO2 + CoA + H2O + 2 NADP+ + Methyl behenic acid  (cytosol)
   Genes: WP_093115180.1

2. FASm240
   3 H+ + (S)-Methylmalonyl-CoA + 2 NADPH + Methyl behenic acid => CO2 + CoA + H2O + 2 NADP+ + Dimethyl lignoceric acid  (cytosol)
   Genes: WP_093115180.1

3. FASm260
   3 H+ + (S)-Methylmalonyl-CoA + 2 NADPH + Dimethyl lignoceric acid => CO2 + CoA + H2O + 2 NADP+ + Tri-methyl hexacosanoate  (cytosol)
   Genes: WP_093115180.1

4. FASm280
   3 H+ + (S)-Methylmalonyl-CoA + 2 NADPH + Tri-methyl hexacosanoate => CO2 + CoA + H2O + 2 NADP+ + Tetra-methyl octacosanoate  (cytosol)
   Genes: WP_093115180.1

5. PDIMAS
   2 H+ + 2 Tetra-methyl octacosanoate + Phthiocerol A => 2 H2O + Phthiocerol dimycocerosate A (Mtb)  (cytosol)

6. PREPTHS
   14 H+ + 2 Malonyl-CoA + 2 (S)-Methylmalonyl-CoA + 10 NADPH + Eicosanoyl-ACP (n-C20:0) => 2 CO2 + 4 CoA + 5 H2O + 10 NADP+ + Phthiocerol precursor bound ACP  (cytosol)

7. PREPHACPH
   H2O + Phthiocerol precursor bound ACP => Acyl carrier protein + H+ + Phthiocerol precursor  (cytosol)

8. PHTHDLS
   H+ + Phthiocerol precursor => CO2 + Phthiodolone  (cytosol)

9. PHTHS
   S-Adenosyl-L-methionine + NADPH + Phthiodolone => S-Adenosyl-L-homocysteine + NADP+ + Phthiocerol A  (cytosol)